IMP biosynthesis via de novo pathway in Haloferax sulfurifontis ATCC BAA-897

Class: Purine metabolism. Proteins placed by automatic annotation (unreviewed entries).

Sub-pathway: 5-amino-1-(5-phospho-D-ribosyl)imidazole from N(2)-formyl-N(1)-(5-phospho-D-ribosyl)glycinamide
Step 1 of 2: phosphoribosylformylglycinamidine synthase (EC 6.3.5.3). Genes: purS (C441_13964, M0I3R5), purL (C441_00984, M0ISF5)
  N(2)-formyl-N(1)-(5-phospho-beta-D-ribosyl)glycinamide + L-glutamine + ATP + H2O = 2-formamido-N(1)-(5-O-phospho-beta-D-ribosyl)acetamidine + L-glutamate + ADP + phosphate + H(+) [RHEA:17129]
Step 1 of 2: phosphoribosylformylglycinamidine synthase (EC 6.3.5.3); glutaminase (EC 3.5.1.2). Genes: purQ (C441_13959, M0I1Z3)
  N(2)-formyl-N(1)-(5-phospho-beta-D-ribosyl)glycinamide + L-glutamine + ATP + H2O = 2-formamido-N(1)-(5-O-phospho-beta-D-ribosyl)acetamidine + L-glutamate + ADP + phosphate + H(+) [RHEA:17129]
  L-glutamine + H2O = L-glutamate + NH4(+) [RHEA:15889]
Step 2 of 2: phosphoribosylformylglycinamidine cyclo-ligase (EC 6.3.3.1). Genes: purM (C441_02627, M0ILS1)
  2-formamido-N(1)-(5-O-phospho-beta-D-ribosyl)acetamidine + ATP = 5-amino-1-(5-phospho-beta-D-ribosyl)imidazole + ADP + phosphate + H(+) [RHEA:23032]

Sub-pathway: 5-amino-1-(5-phospho-D-ribosyl)imidazole-4-carboxylate from 5-amino-1-(5-phospho-D-ribosyl)imidazole (N5-CAIR route)
Step 1 of 2: 5-(carboxyamino)imidazole ribonucleotide synthase (EC 6.3.4.18). Genes: purK (C441_08846, M0IC41)
  5-amino-1-(5-phospho-beta-D-ribosyl)imidazole + hydrogencarbonate + ATP = 5-carboxyamino-1-(5-phospho-D-ribosyl)imidazole + ADP + phosphate + 2 H(+) [RHEA:19317]
Step 2 of 2: 5-(carboxyamino)imidazole ribonucleotide mutase (EC 5.4.99.18). Genes: purE (C441_08841, M0IA15)
  5-carboxyamino-1-(5-phospho-D-ribosyl)imidazole + H(+) = 5-amino-1-(5-phospho-D-ribosyl)imidazole-4-carboxylate [RHEA:13193]

Sub-pathway: 5-amino-1-(5-phospho-D-ribosyl)imidazole-4-carboxamide from 5-amino-1-(5-phospho-D-ribosyl)imidazole-4-carboxylate
Step 1 of 2: phosphoribosylaminoimidazolesuccinocarboxamide synthase (EC 6.3.2.6). Genes: purC (C441_13984, M0I1Z8)
  5-amino-1-(5-phospho-D-ribosyl)imidazole-4-carboxylate + L-aspartate + ATP = (2S)-2-[5-amino-1-(5-phospho-beta-D-ribosyl)imidazole-4-carboxamido]succinate + ADP + phosphate + 2 H(+) [RHEA:22628]

Sub-pathway: IMP from 5-formamido-1-(5-phospho-D-ribosyl)imidazole-4-carboxamide
Step 1 of 1: IMP cyclohydrolase (EC 3.5.4.10). Genes: purO (C441_15050, M0I158)
  IMP + H2O = 5-formamido-1-(5-phospho-D-ribosyl)imidazole-4-carboxamide [RHEA:18445]

Sub-pathway: N(1)-(5-phospho-D-ribosyl)glycinamide from 5-phospho-alpha-D-ribose 1-diphosphate
Step 1 of 2: amidophosphoribosyltransferase (EC 2.4.2.14). Genes: purF (C441_11550, M0I4M7)
  5-phospho-beta-D-ribosylamine + L-glutamate + diphosphate = 5-phospho-alpha-D-ribose 1-diphosphate + L-glutamine + H2O [RHEA:14905]
Step 2 of 2: phosphoribosylamine--glycine ligase (EC 6.3.4.13). Genes: purD (C441_06899, M0IHS9)
  5-phospho-beta-D-ribosylamine + glycine + ATP = N(1)-(5-phospho-beta-D-ribosyl)glycinamide + ADP + phosphate + H(+) [RHEA:17453]

Not placed at a step:
Other members. Genes: C441_12575 (M0I571), C441_01209 (M0ISK2)
